A KEGG organism pathway
Organism: Halorussus limi (Prokaryotes > Archaea > Methanobacteriota > Halorussus)
Genes are placed on KEGG's reference pathway by orthology. The organism may not use every step.

Reaction sequence 1 (genes listed for only part of it)
Step 1: L-Glutamate => 4-Aminobutanoate. Reaction R00261. No gene is listed for this step.
Step 2: 4-Aminobutanoate <=> Succinate semialdehyde. 4-Aminobutanoate + 2-Oxoglutarate <=> Succinate semialdehyde + L-Glutamate (R01648, EC 2.6.1.19). Catalysed by 4-aminobutyrate aminotransferase: M0R89_01130; 4-aminobutyrate aminotransferase / (S)-3-amino-2-methylpropionate transaminase / 5-aminovalerate transaminase: M0R89_04925.
Step 3: Succinate semialdehyde => Succinate. Succinate semialdehyde + NAD+ + H2O <=> Succinate + NADH + H+ (R00713, EC 1.2.1.16). Catalysed by succinate-semialdehyde dehydrogenase / glutarate-semialdehyde dehydrogenase: M0R89_18710, M0R89_18950. Alternatively: Succinate semialdehyde + NADP+ + H2O <=> Succinate + NADPH + H+ (R00714, EC 1.2.1.16, 1.2.1.79). Catalysed by succinate-semialdehyde dehydrogenase / glutarate-semialdehyde dehydrogenase: M0R89_18710, M0R89_18950.

Further reactions
* Acetyl-CoA <=> Acetoacetyl-CoA. 2 Acetyl-CoA <=> CoA + Acetoacetyl-CoA (R00238, EC 2.3.1.9). Catalysed by acetyl-CoA C-acetyltransferase: M0R89_14495, M0R89_16945, M0R89_17155.
* Acetoacetyl-CoA + Acetyl-CoA => (S)-3-Hydroxy-3-methylglutaryl-CoA. (S)-3-Hydroxy-3-methylglutaryl-CoA + CoA <=> Acetyl-CoA + H2O + Acetoacetyl-CoA (R01978, EC 2.3.3.10). Catalysed by hydroxymethylglutaryl-CoA synthase: M0R89_01515, M0R89_17160.
* Succinate <=> Fumarate. Quinone + Succinate <=> Hydroquinone + Fumarate (R02164, EC 1.3.5.1). Catalysed by succinate dehydrogenase flavoprotein subunit: M0R89_17670; succinate dehydrogenase iron-sulfur subunit: M0R89_17665; succinate dehydrogenase cytochrome b subunit: sdhC (M0R89_17655); succinate dehydrogenase membrane anchor subunit: M0R89_17660.
* (R)-Malate <=> Pyruvate. (R)-Malate + NAD+ <=> Pyruvate + CO2 + NADH + H+ (R00215, EC 1.1.1.83). Catalysed by tartrate dehydrogenase/decarboxylase / D-malate dehydrogenase: M0R89_21375.
* Pyruvate => (S)-2-Acetolactate. (S)-2-Acetolactate + CO2 <=> 2 Pyruvate (R00226, EC 2.2.1.6). Catalysed by acetolactate synthase I/II/III large subunit: ilvB (M0R89_16830), M0R89_18695, M0R89_19470; acetolactate synthase I/III small subunit: ilvN (M0R89_16835).
* Diacetyl => (S)-Acetoin. Diacetyl + NADH + H+ <=> (S)-Acetoin + NAD+ (R09078, EC 1.1.1.304). Catalysed by meso-butanediol dehydrogenase / (S,S)-butanediol dehydrogenase / diacetyl reductase: M0R89_21060.
* (S)-Acetoin <=> (S,S)-Butane-2,3-diol. (S,S)-Butane-2,3-diol + NAD+ <=> (S)-Acetoin + NADH + H+ (R03707, EC 1.1.1.76). Catalysed by meso-butanediol dehydrogenase / (S,S)-butanediol dehydrogenase / diacetyl reductase: M0R89_21060.
* Pyruvate => Acetyl-CoA. 2 Reduced ferredoxin + Acetyl-CoA + CO2 + 2 H+ <=> 2 Oxidized ferredoxin + Pyruvate + CoA (R01196, EC 1.2.7.1, 1.2.7.11). Catalysed by pyruvate ferredoxin oxidoreductase alpha subunit: M0R89_13145; pyruvate ferredoxin oxidoreductase beta subunit: M0R89_13140; 2-oxoglutarate/2-oxoacid ferredoxin oxidoreductase subunit alpha: M0R89_10950; 2-oxoglutarate/2-oxoacid ferredoxin oxidoreductase subunit beta: M0R89_10955.
* Crotonoyl-CoA <=> (S)-3-Hydroxybutanoyl-CoA. (S)-3-Hydroxybutanoyl-CoA <=> Crotonoyl-CoA + H2O (R03026, EC 4.2.1.150). Catalysed by short-chain-enoyl-CoA hydratase: M0R89_12390.
* (S)-3-Hydroxybutanoyl-CoA <=> Acetoacetyl-CoA. (S)-3-Hydroxybutanoyl-CoA + NADP+ <=> Acetoacetyl-CoA + NADPH + H+ (R01976, EC 1.1.1.157). Catalysed by 3-hydroxybutyryl-CoA dehydrogenase: M0R89_16715, M0R89_17170.
* (R)-3-Hydroxybutanoyl-CoA <=> Crotonoyl-CoA. (R)-3-Hydroxybutanoyl-CoA <=> Crotonoyl-CoA + H2O (R03027, EC 4.2.1.55). Catalysed by 3-hydroxybutyryl-CoA dehydratase: M0R89_10970.
* Maleic acid <=> Fumarate (R01087, EC 5.2.1.1). Catalysed by maleate isomerase: M0R89_21500.
* meso-2,3-Butanediol <=> (R)-Acetoin. meso-2,3-Butanediol + NAD+ <=> (R)-Acetoin + NADH + H+ (R10505, EC 1.1.1.-). Catalysed by meso-butanediol dehydrogenase / (S,S)-butanediol dehydrogenase / diacetyl reductase: M0R89_21060.

The pathway described above: Butanoate metabolism - Halorussus limi
KEGG pathway halx00650
Class: Metabolism > Carbohydrate metabolism
